Glutamine biosynthesis in Wohlfahrtiimonas chitiniclastica BM-Y

Genome GCF_030062115.1 (Gammaproteobacteria); 4 of 6 orthologous groups present.

- GdhA, Glutamate dehydrogenase (COG0334; EC 1.4.1.2;EC 1.4.1.4): PE074_RS05160 (WP_063455670.1, 429 aa)
  L-glutamate + NAD(+) + H2O = 2-oxoglutarate + NH4(+) + NADH + H(+); L-glutamate + NADP(+) + H2O = 2-oxoglutarate + NH4(+) + NADPH + H(+)
- GlnA, Glutamine synthetase (COG0174; EC 6.3.1.2): PE074_RS04520 (WP_008315761.1, 470 aa)
  L-glutamate + NH4(+) + ATP = L-glutamine + ADP + phosphate + H(+)
- GltB2, Glutamate synthase domain 2 (COG0069; EC 1.4.1.13): PE074_RS06700 (WP_063454852.1, 541 aa)
  2 L-glutamate + NADP(+) = L-glutamine + 2-oxoglutarate + NADPH + H(+)
- GltD, NADPH-dependent glutamate synthase small chain (COG0493; EC 1.4.1.13): PE074_RS07115 (WP_063454890.1, 1132 aa)
  2 L-glutamate + NADP(+) = L-glutamine + 2-oxoglutarate + NADPH + H(+)
Not found in this genome: GltB1 (COG0067), GltB3 (COG0070)
